Pathway: Methane metabolism - Limosilactobacillus oris
KEGG pathway lor00680
Organism: Limosilactobacillus oris (Prokaryotes > Bacteria > Bacilli > Limosilactobacillus)
Derived from the reference map by orthology, which does not show that the pathway is active here.
Class: Metabolism > Energy metabolism

Methane is metabolized principally by methanotrophs and methanogens in the global carbon cycle. Methanotrophs consume methane as the only source of carbon, while methanogens produce methane as a metabolic byproduct. Methylotrophs, which are microorganisms that can obtain energy for growth by oxidizing one-carbon compounds, such as methanol and methane, are situated between methanotrophs and methanogens. Methanogens can obtain energy for growth by converting a limited number of substrates to methane under anaerobic conditions. Three types of methanogenic pathways are known: CO2 to methane, methanol to methane, and acetate to methane. Methanogens use 2-mercaptoethanesulfonate (CoM; coenzyme M) as the terminal methyl carrier in methanogenesis and have four enzymes for CoM biosynthesis. Coenzyme B-Coenzyme M heterodisulfide reductase (Hdr), requiring for the final reaction steps of methanogenic pathway, is divided into two types: cytoplasmic HdrABC in most methanogens and membrane-bound HdrED in Methanosarcina species. In methanotrophs and methyltrophs methane is oxidized to form formaldehyde, which is at the diverging point for further oxidation to CO2 for energy source and assimilation for biosynthesis. There are three pathways that convert formaldehyde to C2 or C3 compounds: serine pathway, ribulose monophosphate pathway, and xylulose monophosphate pathway. The first two pathways are found in prokaryotes and the third is found in yeast. As a special case of methylotrophs, various amines can be used as carbon sources in trimethylamine metabolism.

## Serine biosynthesis, glycerate-3P => serine (module M00020, partly present)
Step 1: 3-Phospho-D-glycerate => 3-Phosphonooxypyruvate. 3-Phospho-D-glycerate + NAD+ <=> 3-Phosphonooxypyruvate + NADH + H+ (R01513, EC 1.1.1.95). Catalysed by D-3-phosphoglycerate dehydrogenase / 2-oxoglutarate reductase: AYI71_09675, AYI71_09770, AYI71_14435, AYI71_14970.
Step 2: 3-Phosphonooxypyruvate => O-Phospho-L-serine. O-Phospho-L-serine + 2-Oxoglutarate <=> 3-Phosphonooxypyruvate + L-Glutamate (R04173, EC 2.6.1.52). Catalysed by phosphoserine aminotransferase: AYI71_14975.
Step 3: O-Phospho-L-serine => L-Serine. Reaction R00582. No gene is listed for this step.

## Further reactions
* Glycine => L-Serine. 5,10-Methylenetetrahydrofolate + Glycine + H2O <=> Tetrahydrofolate + L-Serine (R00945, EC 2.1.2.1). Catalysed by glycine hydroxymethyltransferase: glyA (AYI71_07015).
* 2-Phospho-D-glycerate <=> Phosphoenolpyruvate. 2-Phospho-D-glycerate <=> Phosphoenolpyruvate + H2O (R00658, EC 4.2.1.11). Catalysed by enolase 1/2/3: eno (AYI71_07340), eno (AYI71_15640).
* Acetate <=> Acetyl phosphate. ATP + Acetate <=> ADP + Acetyl phosphate (R00315, EC 2.7.2.1). Catalysed by acetate kinase: AYI71_06310, AYI71_15995.
* Acetyl phosphate <=> Acetyl-CoA. Acetyl-CoA + Orthophosphate <=> CoA + Acetyl phosphate (R00230, EC 2.3.1.8). Catalysed by phosphate acetyltransferase: AYI71_07300.
* (2R)-3-Sulfolactate => 3-Sulfopyruvate. (2R)-3-Sulfolactate + NAD+ <=> 3-Sulfopyruvate + NADH + H+ (R07136, EC 1.1.1.337). Catalysed by L-2-hydroxycarboxylate dehydrogenase (NAD+): AYI71_01210.
* L-Serine => 5,10-Methylenetetrahydromethanopterin. L-Serine + 5,6,7,8-Tetrahydromethanopterin <=> 5,10-Methylenetetrahydromethanopterin + Glycine + H2O (R09099, EC 2.1.2.1). Catalysed by glycine hydroxymethyltransferase: glyA.
* 2-Phospho-D-glycerate <=> 3-Phospho-D-glycerate (R01518, EC 5.4.2.11). Catalysed by 2,3-bisphosphoglycerate-dependent phosphoglycerate mutase: AYI71_00205, gpmA (AYI71_01575), AYI71_08015, gpmA (AYI71_08695).
